One subsystem of EMBL GEMs Sorangium cellulosum So ce56 So ce 56, a genome-scale metabolic model of Sorangium cellulosum So ce56 So ce 56: 23 reactions and 25 genes.
The model file names no subsystems; reactions are grouped by the subsystem or pathway that their identifiers have in BiGG, VMH, KEGG or MetaCyc, so a group may be only a fragment of its pathway.

- L-Aspartate + GTP + IMP => N6-(1,2-Dicarboxyethyl)-AMP + GDP + 2 H+ + Phosphate in the cytosol. Adenylosuccinate synthase (EC 6.3.4.4), encoded by WP_012241506.1.
- N6-(1,2-Dicarboxyethyl)-AMP <=> AMP + Fumarate in the cytosol. Adenylsuccinate lyase (EC 4.3.2.2), encoded by WP_012240897.1.
- (S)-2-[5-Amino-1-(5-phospho-D-ribosyl)imidazole-4-carboxamido]succinate <=> 5-Amino-1-(5-Phospho-D-ribosyl)imidazole-4-carboxamide + Fumarate in the cytosol. Adenylosuccinate lyase (EC 4.3.2.2), encoded by WP_012240897.1.
- 10-Formyltetrahydrofolate + 5-Amino-1-(5-Phospho-D-ribosyl)imidazole-4-carboxamide <=> 5-Formamido-1-(5-phospho-D-ribosyl)imidazole-4-carboxamide + 5,6,7,8-Tetrahydrofolate in the cytosol. Phosphoribosylaminoimidazolecarboxamide formyltransferase (EC 2.1.2.3), encoded by WP_012235781.1.
- H2O + IMP <=> 5-Formamido-1-(5-phospho-D-ribosyl)imidazole-4-carboxamide in the cytosol. IMP cyclohydrolase (EC 3.5.4.10), encoded by WP_012235781.1.
- 10-Formyltetrahydrofolate + N1-(5-Phospho-D-ribosyl)glycinamide <=> N2-Formyl-N1-(5-phospho-D-ribosyl)glycinamide + H+ + 5,6,7,8-Tetrahydrofolate in the cytosol. Phosphoribosylglycinamide formyltransferase (EC 2.1.2.2), encoded by WP_012241130.1.
- ATP + N2-Formyl-N1-(5-phospho-D-ribosyl)glycinamide + L-Glutamine + H2O => ADP + 2-(Formamido)-N1-(5-phospho-D-ribosyl)acetamidine + L-Glutamate + H+ + Phosphate in the cytosol. Phosphoribosylformylglycinamidine synthase (EC 6.3.5.3), encoded by WP_012232875.1.
- ATP + 2-(Formamido)-N1-(5-phospho-D-ribosyl)acetamidine => ADP + 5-amino-1-(5-phospho-D-ribosyl)imidazole + 2 H+ + Phosphate in the cytosol. Phosphoribosylaminoimidazole synthase (EC 6.3.3.1), encoded by WP_012241133.1.
- 5-amino-1-(5-phospho-D-ribosyl)imidazole + ATP + Bicarbonate => 5-phosphoribosyl-5-carboxyaminoimidazole + ADP + H+ + Phosphate in the cytosol. Phosphoribosylaminoimidazole carboxylase (EC 6.3.4.18), encoded by WP_012234668.1.
- 5-amino-1-(5-phospho-D-ribosyl)imidazole-4-carboxylate <=> 5-phosphoribosyl-5-carboxyaminoimidazole in the cytosol. Phosphoribosylaminoimidazole carboxylase (mutase rxn) (EC 5.4.99.18), encoded by WP_012234668.1 or WP_044968133.1.
- L-Aspartate + Carbamoyl phosphate => N-Carbamoyl-L-aspartate + H+ + Phosphate in the cytosol. Aspartate carbamoyltransferase (EC 2.1.3.2), encoded by WP_012235031.1 or WP_012236452.1.
- (S)-Dihydroorotate + H2O <=> N-Carbamoyl-L-aspartate + H+ in the cytosol. Dihydroorotase (EC 3.5.2.3), encoded by WP_012235031.1 or WP_012236902.1.
- ATP + L-Glutamine + H2O + UTP => ADP + CTP + L-Glutamate + 2 H+ + Phosphate in the cytosol. CTP synthase (glutamine) (EC 6.3.4.2), encoded by WP_012238246.1 or WP_012239847.1 or WP_044969144.1.
- (S)-Dihydroorotate + Ubiquinone-8 => Orotate + Ubiquinol-8 in the cytosol. Dihydoorotic acid dehydrogenase (quinone8), encoded by WP_012237034.1.
- Orotidine 5'-phosphate + Diphosphate <=> Orotate + 5-Phospho-alpha-D-ribose 1-diphosphate in the cytosol. Orotate phosphoribosyltransferase (EC 2.4.2.10), encoded by WP_012233081.1.
- L-Glutamine + H2O + 5-Phospho-alpha-D-ribose 1-diphosphate => L-Glutamate + Diphosphate + 5-Phospho-beta-D-ribosylamine in the cytosol. Glutamine phosphoribosyldiphosphate amidotransferase (EC 2.4.2.14), encoded by WP_012236952.1.
- ATP + Glycine + 5-Phospho-beta-D-ribosylamine <=> ADP + N1-(5-Phospho-D-ribosyl)glycinamide + H+ + Phosphate in the cytosol. Phosphoribosylglycinamide synthase (EC 6.3.4.13), encoded by WP_012241625.1.
- (S)-Dihydroorotate + Menaquinone 8 => Menaquinol 8 + Orotate in the cytosol. Dihydroorotic acid (menaquinone-8), encoded by WP_012237034.1.
- H2O + IMP + NAD+ => H+ + NADH + Xanthosine 5'-phosphate in the cytosol. IMP dehydrogenase (EC 1.1.1.205), encoded by WP_012232723.1 or WP_012235926.1 or WP_012240623.1.
- ATP + Ammonium + Xanthosine 5'-phosphate => AMP + GMP + 2 H+ + Diphosphate in the cytosol. GMP synthase (EC 6.3.5.2), encoded by WP_012236309.1 or WP_012238856.1.
- ATP + L-Glutamine + H2O + Xanthosine 5'-phosphate => AMP + L-Glutamate + GMP + 2 H+ + Diphosphate in the cytosol. GMP synthase (EC 6.3.5.2), encoded by WP_012236309.1 or WP_012238856.1.
- H+ + Orotidine 5'-phosphate => CO2 + UMP in the cytosol. Orotidine-5'-phosphate decarboxylase (EC 4.1.1.23), encoded by WP_012236331.1.
- 5-amino-1-(5-phospho-D-ribosyl)imidazole-4-carboxylate + L-Aspartate + ATP => (S)-2-[5-Amino-1-(5-phospho-D-ribosyl)imidazole-4-carboxamido]succinate + ADP + H+ + Phosphate in the cytosol. Phosphoribosylaminoimidazolesuccinocarboxamide synthase (EC 6.3.2.6), encoded by WP_012233685.1.

Subsystem: Purine and Pyrimidine Biosynthesis